Clusters of the STRING functional association network
Organism: Malus domestica

Mostly uncharacterized, incl. Uncharacterized conserved protein (DUF2045), and ANTH domain: DVH24_028064, DVH24_007646, DVH24_012585, DVH24_040267, DVH24_002102, DVH24_040481, DVH24_041643, DVH24_041641, DVH24_000435, DVH24_032517, DVH24_000241, DVH24_020571, DVH24_032230, DVH24_020028, DVH24_020335, DVH24_016000, DVH24_014187, DVH24_037918, DVH24_030458, DVH24_000836, DVH24_037984, DVH24_038454, DVH24_038813, DVH24_038292
Mixed, incl. Uncharacterized conserved protein (DUF2045), and ANTH domain: DVH24_028064, DVH24_007646, DVH24_012585, DVH24_040267, DVH24_002102, DVH24_040481, DVH24_041643, DVH24_041641, DVH24_000435, DVH24_032517, DVH24_000241, DVH24_020571, DVH24_032230, DVH24_020028, DVH24_016000, DVH24_037984, DVH24_038454, DVH24_038292
Mixed, incl. Uncharacterized conserved protein (DUF2045), and ANTH domain: DVH24_028064, DVH24_007646, DVH24_012585, DVH24_040267, DVH24_002102, DVH24_040481, DVH24_041641, DVH24_000435, DVH24_032517, DVH24_000241, DVH24_020571, DVH24_037984, DVH24_038292
Mixed, incl. ANTH domain, and Phloem transport: DVH24_007646, DVH24_040267, DVH24_002102, DVH24_032517, DVH24_000241, DVH24_037984, DVH24_038292
Mixed, incl. S-receptor-like serine/threonine-protein kinase, and Armadillo/beta-catenin-like repeat: DVH24_041643, DVH24_032230, DVH24_020028, DVH24_016000, DVH24_038454
Mixed, incl. Root cap, and Glycosyltransferase 61: DVH24_020335, DVH24_014187, DVH24_037918, DVH24_030458, DVH24_000836, DVH24_038813
Mostly uncharacterized, incl. Response to L-ascorbic acid, and Alkylated DNA repair protein AlkB: DVH24_030826, DVH24_037286, DVH24_033834, DVH24_012408, DVH24_033843, DVH24_012009, DVH24_012756, DVH24_029476, DVH24_019311, DVH24_041046, DVH24_041050, DVH24_009541, DVH24_017510, DVH24_035384, DVH24_020788, DVH24_035885, DVH24_011257, DVH24_017612, DVH24_026344, DVH24_014474, DVH24_026341
Mixed, incl. Response to L-ascorbic acid, and Alkylated DNA repair protein AlkB: DVH24_030826, DVH24_033834, DVH24_012408, DVH24_033843, DVH24_012009, DVH24_041046, DVH24_041050, DVH24_009541, DVH24_035384, DVH24_020788, DVH24_035885
Response to L-ascorbic acid, and Regulation of growth rate: DVH24_030826, DVH24_012408, DVH24_009541, DVH24_035384, DVH24_020788
Mixed, incl. E3 ubiquitin-protein ligase RKP, N-terminal, and Ycf1: DVH24_029636, DVH24_039420, DVH24_019395, DVH24_034853, DVH24_027288, DVH24_017168, DVH24_017170, DVH24_024687, DVH24_015157, DVH24_018388, DVH24_014574, DVH24_014452, DVH24_034036
Mixed, incl. Vesicle uncoating, and AGC-kinase, C-terminal: DVH24_012756, DVH24_029476, DVH24_017510, DVH24_017612, DVH24_014474
Mixed, incl. E3 ubiquitin-protein ligase RKP, N-terminal, and Ycf1: DVH24_029636, DVH24_019395, DVH24_034853, DVH24_027288, DVH24_017170, DVH24_014574, DVH24_034036
Mixed, incl. LYRM2, LYR domain, and High mobility group protein HMGA: DVH24_031163, DVH24_007572, DVH24_013040, DVH24_016075, DVH24_000709, DVH24_006443
Mixed, incl. Mitochondrial fission ELM1, and Dynamin GTPase effector domain: DVH24_027847, DVH24_007244, DVH24_037274, DVH24_012749, DVH24_019234, DVH24_040786, DVH24_034880, DVH24_005639, DVH24_036682, DVH24_015256, DVH24_037940, DVH24_039113
Mitochondrial fission ELM1, and Dynamin GTPase effector domain: DVH24_027847, DVH24_012749, DVH24_034880, DVH24_037940, DVH24_039113
Mostly uncharacterized, incl. METABOLIC NETWORK MODULATOR 1-like, and Chloroplast mRNA processing: DVH24_027655, DVH24_027699, DVH24_027638, DVH24_025189, DVH24_037195, DVH24_012423, DVH24_018622, DVH24_016620, DVH24_016681, DVH24_016496, DVH24_012781, DVH24_016503, DVH24_016365, DVH24_042634, DVH24_039741, DVH24_019239, DVH24_040635, DVH24_040933, DVH24_041129, DVH24_036371, DVH24_004975, DVH24_034874, DVH24_003350, DVH24_003389, DVH24_022162, DVH24_016994, DVH24_022127, DVH24_017436, DVH24_028614, DVH24_000588, DVH24_031807, DVH24_031750, DVH24_006791, DVH24_020420, DVH24_033411, DVH24_013592, DVH24_020766, DVH24_033319, DVH24_033378, DVH24_024904, DVH24_025039, DVH24_008860, DVH24_010414, DVH24_011161, DVH24_011711, DVH24_021619, DVH24_011336, DVH24_014947, DVH24_015072, DVH24_026635, DVH24_004129, DVH24_004246, DVH24_004154, MED4
Mostly uncharacterized, incl. METABOLIC NETWORK MODULATOR 1-like, and Chloroplast mRNA processing: DVH24_027655, DVH24_027699, DVH24_027638, DVH24_025189, DVH24_037195, DVH24_012423, DVH24_018622, DVH24_016620, DVH24_016681, DVH24_016496, DVH24_012781, DVH24_016503, DVH24_016365, DVH24_039741, DVH24_019239, DVH24_040635, DVH24_040933, DVH24_041129, DVH24_004975, DVH24_034874, DVH24_003350, DVH24_003389, DVH24_022162, DVH24_016994, DVH24_017436, DVH24_000588, DVH24_031807, DVH24_020420, DVH24_033411, DVH24_013592, DVH24_020766, DVH24_033378, DVH24_024904, DVH24_025039, DVH24_008860, DVH24_010414, DVH24_011161, DVH24_011711, DVH24_021619, DVH24_011336, DVH24_015072, DVH24_026635, DVH24_004129, DVH24_004246, DVH24_004154, MED4
Mostly uncharacterized, incl. Chloroplast mRNA processing, and Protein FAM135: DVH24_027655, DVH24_027699, DVH24_027638, DVH24_037195, DVH24_012423, DVH24_018622, DVH24_016620, DVH24_016681, DVH24_016496, DVH24_016503, DVH24_039741, DVH24_019239, DVH24_040933, DVH24_004975, DVH24_034874, DVH24_022162, DVH24_017436, DVH24_000588, DVH24_031807, DVH24_033411, DVH24_013592, DVH24_020766, DVH24_024904, DVH24_008860, DVH24_011161, DVH24_011336, DVH24_026635, DVH24_004246, MED4
Mixed, incl. Chloroplast mRNA processing, and 5S rDNA binding: DVH24_027655, DVH24_027638, DVH24_018622, DVH24_016496, DVH24_016503, DVH24_039741, DVH24_019239, DVH24_040933, DVH24_004975, DVH24_034874, DVH24_022162, DVH24_017436, DVH24_000588, DVH24_024904, DVH24_008860, DVH24_011161, DVH24_011336, DVH24_026635, MED4
Mixed, incl. Pentatricopeptide repeat-containing protein DG1/EMB2279-like, and LETM1/MDM38-like: DVH24_027655, DVH24_027638, DVH24_018622, DVH24_019239, DVH24_004975, DVH24_034874, DVH24_022162, DVH24_017436, DVH24_024904, DVH24_011161
LETM1/MDM38-like, and Protein of unknown function DUF3754: DVH24_027638, DVH24_019239, DVH24_004975, DVH24_034874, DVH24_022162
Mixed, incl. CorA, cytoplasmic domain, and Pentatricopeptide repeat-containing protein DG1/EMB2279-like: DVH24_027655, DVH24_018622, DVH24_017436, DVH24_024904, DVH24_011161
Mixed, incl. Mediator complex, subunit Med4, and Telomere length regulation protein: DVH24_016503, DVH24_039741, DVH24_000588, DVH24_011336, MED4
Protein FAM135, and 2-5 RNA ligase superfamily: DVH24_037195, DVH24_012423, DVH24_016620, DVH24_031807, DVH24_033411, DVH24_020766
Mixed, incl. METABOLIC NETWORK MODULATOR 1-like, and DM13 domain: DVH24_025189, DVH24_012781, DVH24_016365, DVH24_040635, DVH24_041129, DVH24_003350, DVH24_003389, DVH24_016994, DVH24_020420, DVH24_033378, DVH24_025039, DVH24_010414, DVH24_011711, DVH24_021619, DVH24_015072, DVH24_004129, DVH24_004154
DM13 domain, and METABOLIC NETWORK MODULATOR 1-like: DVH24_012781, DVH24_003350, DVH24_003389, DVH24_016994, DVH24_020420, DVH24_004129
Mixed, incl. E3 ubiquitin-protein ligase RKP, N-terminal, and Ycf1: DVH24_039420, DVH24_017168, DVH24_024687, DVH24_015157, DVH24_018388, DVH24_014452
Mixed, incl. Protein of unknown function DUF2301, and Plastoglobular protein 18-like: DVH24_025189, DVH24_016365, DVH24_041129, DVH24_010414, DVH24_021619, DVH24_015072
Kelch repeat F-box protein SAGL1-like, and Mannan endo-1,4-beta-mannosidase activity: DVH24_042634, DVH24_036371, DVH24_028614, DVH24_006791, DVH24_033319, DVH24_014947
Mixed, incl. MICOS complex subunit Mic10, and Protein of unknown function DUF1118: DVH24_028456, DVH24_027941, DVH24_031082, DVH24_031260, DVH24_029211, DVH24_016535, DVH24_019608, DVH24_039989, DVH24_023706, DVH24_002131, DVH24_005914, DVH24_022203, DVH24_032567, DVH24_032568, DVH24_033454, DVH24_033349, DVH24_024499, DVH24_008319, DVH24_008955, DVH24_035922, DVH24_038848, DVH24_025695, DVH24_017836
Mixed, incl. MICOS complex subunit Mic10, and Protein of unknown function DUF1118: DVH24_028456, DVH24_031082, DVH24_016535, DVH24_039989, DVH24_023706, DVH24_005914, DVH24_033349, DVH24_008319, DVH24_008955, DVH24_035922, DVH24_038848, DVH24_017836
MICOS complex subunit Mic10, and Protein of unknown function DUF1118: DVH24_028456, DVH24_031082, DVH24_016535, DVH24_033349, DVH24_008955, DVH24_035922
NADH dehydrogenase complex: DVH24_039989, DVH24_005914, DVH24_008319, DVH24_038848, DVH24_017836
Mostly uncharacterized, incl. WPP domain-associated protein, and WPP domain: DVH24_027941, DVH24_031260, DVH24_029211, DVH24_019608, DVH24_002131, DVH24_022203, DVH24_032567, DVH24_032568, DVH24_033454, DVH24_024499, DVH24_025695
Mixed, incl. Zinc finger, TRAF-type, and Regulation of protein targeting: DVH24_027941, DVH24_031260, DVH24_029211, DVH24_033454, DVH24_025695
Mixed, incl. Protein of unknown function DUF3755, and Proton export across plasma membrane: DVH24_037170, DVH24_015450, DVH24_007686, DVH24_025190, DVH24_016590, DVH24_016802, DVH24_021231, DVH24_040026, DVH24_002235, DVH24_040231, DVH24_036449, DVH24_036957, DVH24_036605, DVH24_036858, DVH24_027072, DVH24_028728, DVH24_028625, DVH24_037682, DVH24_031836, DVH24_033455, DVH24_011957, DVH24_035588, DVH24_009090, DVH24_011170, DVH24_010518, DVH24_001064, DVH24_015180, DVH24_026827, DVH24_037890, DVH24_002849, DVH24_015043, DVH24_038113, DVH24_015181, DVH24_026812, DVH24_030382, DVH24_017621, DVH24_038058, DVH24_006445, DVH24_006388, DVH24_038867, DVH24_022414, DVH24_023309
Mixed, incl. Proton export across plasma membrane, and Negative regulation of histone H3-K9 acetylation: DVH24_037170, DVH24_015450, DVH24_025190, DVH24_016590, DVH24_016802, DVH24_021231, DVH24_040026, DVH24_002235, DVH24_036449, DVH24_036605, DVH24_036858, DVH24_027072, DVH24_028728, DVH24_028625, DVH24_031836, DVH24_033455, DVH24_011957, DVH24_009090, DVH24_010518, DVH24_001064, DVH24_015180, DVH24_002849, DVH24_015043, DVH24_015181, DVH24_026812, DVH24_030382, DVH24_038058, DVH24_006445, DVH24_006388, DVH24_038867, DVH24_022414, DVH24_023309
Mixed, incl. Negative regulation of histone H3-K9 acetylation, and B3 domain-containing protein At2g31720-like: DVH24_015450, DVH24_025190, DVH24_016802, DVH24_021231, DVH24_040026, DVH24_002235, DVH24_036605, DVH24_036858, DVH24_027072, DVH24_028728, DVH24_028625, DVH24_033455, DVH24_011957, DVH24_009090, DVH24_010518, DVH24_001064, DVH24_015180, DVH24_002849, DVH24_015181, DVH24_026812, DVH24_030382, DVH24_038058, DVH24_006445, DVH24_006388, DVH24_038867, DVH24_022414, DVH24_023309
Mixed, incl. Negative regulation of histone H3-K9 acetylation, and Protein of unknown function DUF3755: DVH24_015450, DVH24_025190, DVH24_016802, DVH24_021231, DVH24_040026, DVH24_002235, DVH24_036605, DVH24_027072, DVH24_028728, DVH24_028625, DVH24_011957, DVH24_009090, DVH24_010518, DVH24_001064, DVH24_015180, DVH24_002849, DVH24_015181, DVH24_026812, DVH24_038058, DVH24_006445, DVH24_038867, DVH24_023309
Mixed, incl. Protein of unknown function DUF3755, and Sulfotransferase: DVH24_015450, DVH24_025190, DVH24_021231, DVH24_002235, DVH24_028625, DVH24_011957, DVH24_009090, DVH24_001064, DVH24_026812, DVH24_038867
